Bacterial cellulose biosynthesis in Azospirillum griseum

Class: Glycan metabolism. Proteins placed by automatic annotation (unreviewed entries).

Member: cellulose synthase (UDP-forming) (EC 2.4.1.12). Genes: bcsA (EJ903_09550, A0A431VHX5)
  [(1->4)-beta-D-glucosyl](n) + UDP-alpha-D-glucose = [(1->4)-beta-D-glucosyl](n+1) + UDP + H(+) [RHEA:19929]
Other members. Genes: EJ903_09545 (A0A431VHZ8)
